Starch and sucrose metabolism - Mycoplasma yeatsii
KEGG pathway myt00500
Organism: Mycoplasma yeatsii (Prokaryotes > Bacteria > Mycoplasmatota > Mycoplasma)
Projected from a reference pathway through KEGG orthologs, so not all of it need apply to this organism.
Class: Metabolism > Carbohydrate metabolism

[Reactions]
  D-Glucose 1-phosphate <=> D-Glucose 6-phosphate (R08639, EC 5.4.2.2). Catalysed by phosphoglucomutase: manB (MYE_03625).
  D-Glucose 6-phosphate <=> D-Fructose 6-phosphate (R00771, EC 5.3.1.9). Catalysed by glucose-6-phosphate isomerase: pgiB (MYE_02590).
  alpha,alpha-Trehalose => alpha,alpha'-Trehalose 6-phosphate. alpha,alpha-Trehalose + Protein N(pi)-phospho-L-histidine <=> alpha,alpha'-Trehalose 6-phosphate + Protein histidine (R02780, EC 2.7.1.201). Catalysed by sugar PTS system EIIA component: crr (MYE_02175).
  Maltose => Maltose 6'-phosphate. Protein N(pi)-phospho-L-histidine + Maltose <=> Protein histidine + Maltose 6'-phosphate (R04111, EC 2.7.1.208). Catalysed by sugar PTS system EIIA component: crr.
